Arthrobacter sp. YA7-1

Carbohydrate-active enzymes of this genome, by CAZy family (locus or protein name [GenBank protein]).
Taxonomy ID: 2987701
Lineage: cellular organisms; Bacteria; Bacillati; Actinomycetota; Actinomycetes; Micrococcales; Micrococcaceae; Arthrobacter; unclassified Arthrobacter
Glycoside Hydrolases (GH) in 50 proteins; GlycosylTransferases (GT) in 49 proteins; Carbohydrate Esterases (CE) in 6 proteins; Carbohydrate-Binding Modules (CBM) in 11 proteins

GH1 (1): OIT41_15435 [UYY80690.1]
GH2 (1): OIT41_17520 [UYY81078.1]
GH3 (4): OIT41_03495 [UYY82135.1]; OIT41_14760 [UYY80571.1]; OIT41_14175 [UYY80466.1]; OIT41_18330 [UYY81231.1]
GH4 (1): OIT41_06470 [UYY82693.1]
GH13 (5): OIT41_15150 (TreY) [UYY80636.1]; OIT41_15695 [UYY80740.1]; OIT41_03165 (TreS) [UYY82080.1]; OIT41_03160 [UYY83365.1]; OIT41_01465 [UYY83344.1]
GH15 (3): OIT41_18420 [UYY81248.1]; OIT41_10050 [UYY79715.1]; OIT41_17320 [UYY83529.1]
GH16 (1): OIT41_12975 [UYY80243.1]
GH18 (1): OIT41_06100 [UYY82624.1]
GH18+CBM5+CBM5 (1): OIT41_16225 [UYY80835.1]
GH25 (2): OIT41_17595 [UYY81092.1]; OIT41_13635 [UYY80364.1]
GH32 (3): OIT41_16105 [UYY80814.1]; OIT41_03325 [UYY82104.1]; OIT41_03320 [UYY82103.1]
GH32+CBM38+CBM38+GH32 (1): OIT41_03360 [UYY83369.1]
GH33 (2): OIT41_17820 [UYY81135.1]; OIT41_04695 [UYY82364.1]
GH35 (1): OIT41_03465 [UYY82129.1]
GH36 (1): OIT41_17065 [UYY80992.1]
GH38 (1): OIT41_04245 [UYY82280.1]
GH42 (1): OIT41_17030 [UYY80986.1]
GH63 (1): OIT41_09715 [UYY83285.1]
GH65 (2): OIT41_09265 [UYY83201.1]; OIT41_01205 [UYY81728.1]
GH76 (1): OIT41_02090 [UYY81889.1]
GH77 (1): OIT41_00740 (MalQ) [UYY83336.1]
GH123 (1): OIT41_06445 [UYY82688.1]
GH130 (2): OIT41_17505 [UYY81075.1]; OIT41_17515 [UYY81077.1]
GH176 (1): OIT41_16125 [UYY80817.1]
GH184 (3): OIT41_14375 [UYY80499.1]; OIT41_20830 [UYY83709.1]; OIT41_20395 [UYY83614.1]
GH188 (1): OIT41_20180 [UYY83573.1]
GHnc (1): OIT41_06000 [UYY82606.1]
GT1 (1): OIT41_01210 [UYY81729.1]
GT2 (22): OIT41_12945 [UYY80237.1]; OIT41_20465 [UYY83723.1]; OIT41_16220 [UYY80834.1]; OIT41_13665 [UYY80370.1]; OIT41_12960 [UYY80240.1]; OIT41_13670 [UYY80371.1]; OIT41_13660 [UYY80369.1]; OIT41_04250 [UYY82281.1]; OIT41_13650 [UYY80367.1]; OIT41_13260 [UYY80294.1]; OIT41_02740 [UYY82009.1]; OIT41_00065 [UYY81517.1]; OIT41_11060 [UYY79906.1]; OIT41_09685 [UYY83432.1]; OIT41_13675 [UYY80372.1]; OIT41_06145 [UYY82633.1]; OIT41_04765 [UYY82376.1]; OIT41_12950 [UYY80238.1]; OIT41_15190 [UYY80644.1]; OIT41_06110 [UYY82626.1]; OIT41_16370 [UYY80861.1]; OIT41_13710 [UYY80379.1]
GT4 (8): OIT41_05260 [UYY82473.1]; OIT41_06665 [UYY82728.1]; OIT41_18745 [UYY81306.1]; OIT41_16130 [UYY80818.1]; OIT41_10670 [UYY79831.1]; OIT41_11220 (GlgA) [UYY79934.1]; OIT41_16365 [UYY80860.1]; OIT41_15110 (MshA) [UYY80629.1]
GT20 (1): OIT41_03245 [UYY83368.1]
GT26 (2): OIT41_13265 [UYY80295.1]; OIT41_16375 [UYY80862.1]
GT28 (1): OIT41_07825 (MurG) [UYY82934.1]
GT35 (2): OIT41_03155 (GlgP) [UYY82079.1]; OIT41_12055 (GlgP) [UYY80085.1]
GT39 (1): OIT41_05965 [UYY82600.1]
GT51 (4): OIT41_09795 [UYY83300.1]; OIT41_06750 [UYY82743.1]; OIT41_17340 [UYY81044.1]; OIT41_17100 [UYY80999.1]
GT87 (1): OIT41_04945 [UYY82412.1]
GT119 (3): OIT41_07820 (FtsW) [UYY82933.1]; OIT41_00095 [UYY81523.1]; OIT41_00165 [UYY83556.1]
GTnc (2): OIT41_06830 [UYY82758.1]; OIT41_05910 [UYY83394.1]
CE4 (2): OIT41_03600 [UYY82156.1]; OIT41_03625 [UYY82161.1]
CE4+GT2 (1): OIT41_09990 [UYY79703.1]
CE9 (2): OIT41_02705 [UYY82002.1]; OIT41_13175 (NagA) [UYY80278.1]
CE14 (1): OIT41_05785 (McA) [UYY82569.1]
CBM48+GH13 (5): OIT41_03145 (GlgX) [UYY82077.1]; OIT41_15155 (GlgX) [UYY80637.1]; OIT41_03170 [UYY83366.1]; OIT41_08935 (GlgX) [UYY83137.1]; OIT41_15145 (TreZ) [UYY80635.1]
CBM50 (3): OIT41_13860 [UYY80408.1]; OIT41_15715 [UYY80744.1]; OIT41_15775 [UYY80754.1]
CBM50+CBM50+GH23 (1): OIT41_07750 [UYY82922.1]